# "lipid metabolism > exotics (steroids, squalene etc) > sphingolipids;lipid metabolism > FA desaturation

Organism: Chlamydomonas reinhardtii
Source: MapMan bin assignment (MapMan 3, JGI v5.5)

"lipid metabolism > exotics (steroids, squalene etc) > sphingolipids;lipid metabolism > FA desaturation > a hydroxylase" (1):
- CHLRE_12g496650v5 (uncharacterized protein)

Parent bin: "lipid metabolism > exotics (steroids, squalene etc) > sphingolipids;lipid metabolism
Child terms with annotated genes: "lipid metabolism > exotics (steroids, squalene etc) > sphingolipids;lipid metabolism > FA desaturation > a hydroxylase" (1)
